7-cyano-7-deazaguanine biosynthesis in Paraburkholderia sartisoli

Class: Purine metabolism. Proteins placed by automatic annotation (unreviewed entries).

Member: 6-carboxytetrahydropterin synthase (EC 4.1.2.50). Genes: SAMN05192564_10553 (A0A1H4FSL1)
  7,8-dihydroneopterin 3'-triphosphate + H2O = 6-carboxy-5,6,7,8-tetrahydropterin + triphosphate + acetaldehyde + 2 H(+) [RHEA:27966]
Member: 7-carboxy-7-deazaguanine synthase (EC 4.3.99.3). Genes: queE (SAMN05192564_10554, A0A1H4FTA0)
  6-carboxy-5,6,7,8-tetrahydropterin + H(+) = 7-carboxy-7-carbaguanine + NH4(+) [RHEA:27974]
Member: 7-cyano-7-deazaguanine synthase (EC 6.3.4.20). Genes: queC (SAMN05192564_10555, A0A1H4FTB1)
  7-carboxy-7-carbaguanine + NH4(+) + 2 ATP = 7-cyano-7-carbaguanine + 2 AMP + 2 diphosphate + 2 H(+) [RHEA:27982]
